A KEGG organism pathway
Organism: Allostella vacuolata (Prokaryotes > Bacteria > Alphaproteobacteria > Allostella)
Projected from a reference pathway through KEGG orthologs, so not all of it need apply to this organism.

[Genes]
- mfd_2 (STVA_29590): transcription-repair-coupling factor [K03723; EC 5.6.2.4]
- mfd_1 (STVA_19010): transcription-repair-coupling factor [K03723; EC 5.6.2.4]
- uvrA (STVA_37620): UvrABC system protein A [K03701]
- uvrB (STVA_45900): UvrABC system protein B [K03702]
- uvrC (STVA_45920): UvrABC system protein C [K03703]
- STVA_42670: DNA helicase [K03657; EC 5.6.2.4]
- uvrD1 (STVA_47140): DNA helicase [K03657; EC 5.6.2.4]
- STVA_03850: DNA polymerase I [K02335; EC 2.7.7.7]
- ligA (STVA_42600): DNA ligase [K01972; EC 6.5.1.2]

The pathway described above: Nucleotide excision repair - Allostella vacuolata
KEGG pathway svc03420
Class: Genetic Information Processing > Replication and repair
